Organism: Niabella soli DSM 19437. Proteins placed by automatic annotation (unreviewed entries).

Sub-pathway: D-glyceraldehyde 3-phosphate and acetaldehyde from 2-deoxy-alpha-D-ribose 1-phosphate
Step 2 of 2: deoxyribose-phosphate aldolase (EC 4.1.2.4). Genes: deoC (NIASO_07155, W0F0W7)
  2-deoxy-D-ribose 5-phosphate = D-glyceraldehyde 3-phosphate + acetaldehyde [RHEA:12821]

Pathway: 2-deoxy-D-ribose 1-phosphate degradation (carbohydrate degradation) in Niabella soli DSM 19437.
